Pathway: alpha-Linolenic acid metabolism - Pangasianodon hypophthalmus (striped catfish)
KEGG pathway phyp00592
Organism: Pangasianodon hypophthalmus (striped catfish) (Eukaryotes > Animals > Fishes > Siluriformes)
Derived from the reference map by orthology, which does not show that the pathway is active here.
Class: Metabolism > Lipid metabolism

Reactions:
  OPC8-CoA => trans-2-Enoyl-OPC8-CoA. OPC8-CoA + FAD <=> trans-2-Enoyl-OPC8-CoA + FADH2 (R07888, EC 1.3.3.6). Catalysed by acyl-CoA oxidase: acox1 (113538347), acox3 (113540558).
  3-Oxo-OPC8-CoA => OPC6-CoA. OPC6-CoA + Acetyl-CoA <=> CoA + 3-Oxo-OPC8-CoA (R07891, EC 2.3.1.16). Catalysed by acetyl-CoA acyltransferase 1: acaa1 (113541245).
  OPC6-CoA => trans-2-Enoyl-OPC6-CoA. OPC6-CoA + FAD <=> trans-2-Enoyl-OPC6-CoA + FADH2 (R07892, EC 1.3.3.6). Catalysed by acyl-CoA oxidase: acox1, acox3.
  3-Oxo-OPC6-CoA => OPC4-CoA. OPC4-CoA + Acetyl-CoA <=> CoA + 3-Oxo-OPC6-CoA (R07895, EC 2.3.1.16). Catalysed by acetyl-CoA acyltransferase 1: acaa1.
  OPC4-CoA => trans-2-Enoyl-OPC4-CoA. OPC4-CoA + FAD <=> trans-2-Enoyl-OPC4-CoA + FADH2 (R07896, EC 1.3.3.6). Catalysed by acyl-CoA oxidase: acox1, acox3.
  3-Oxo-OPC4-CoA => (+)-7-Isojasmonic acid CoA. (+)-7-Isojasmonic acid CoA + Acetyl-CoA <=> CoA + 3-Oxo-OPC4-CoA (R07899, EC 2.3.1.16). Catalysed by acetyl-CoA acyltransferase 1: acaa1.
  (9Z,12Z,15Z)-Octadecatrienoic acid => Stearidonic acid. (9Z,12Z,15Z)-Octadecatrienoic acid + Reduced acceptor + Oxygen <=> Stearidonic acid + Acceptor + 2 H2O (R07861, EC 1.14.19.-). Catalysed by acyl-CoA 6-desaturase (Delta-6 desaturase): 113529790, 113529791.
  Phosphatidylcholine => (9Z,12Z,15Z)-Octadecatrienoic acid. Phosphatidylcholine + H2O <=> 1-Acyl-sn-glycero-3-phosphocholine + (9Z,12Z,15Z)-Octadecatrienoic acid (R07859, EC 3.1.1.4). Catalysed by secretory phospholipase A2: 113523962, pla2g12a (113524724), 113524859, proca1 (113532930), pla2g10 (113536273), pla2g12b (113542057), 113542489, 113543959, 113543961, 113543995, 113544184, 113544185, 113544769, pla2g1b (113546112); phospholipase B1, membrane-associated: plb1 (113525192), 113545116, plb1 (113545259), si:dkey-177p2.18 (113547666); cytosolic phospholipase A2: pla2g4c (113533151), pla2g4aa (113539246), 113544977, 113545129, 113545137, pla2g4ab (113546810); calcium-independent phospholipase A2: pla2g6 (113547636); HRAS-like suppressor 3: 113528737.
  Phosphatidylcholine => (9Z,12Z,15Z)-Octadecatrienoic acid. Phosphatidylcholine + H2O <=> 2-Acyl-sn-glycero-3-phosphocholine + (9Z,12Z,15Z)-Octadecatrienoic acid (R07860, EC 3.1.1.32). Catalysed by HRAS-like suppressor 3: 113528737.
